Aminobenzoate degradation in Pusillibacter faecalis
Subsystem of 2714358.3 (emmamglass/ProbioticsAndWomensHealth), a genome-scale metabolic model of Pusillibacter faecalis. It holds 5 reactions and 10 genes.
The model file names no subsystems; reactions are grouped by the subsystem or pathway that their identifiers have in BiGG, VMH, KEGG or MetaCyc, so a group may be only a fragment of its pathway.
Identifiers like lagg:B0E33_10030 are KEGG genes, often of other species, which seem to stand in for this genome's matching genes.

1. Acylamide aminohydrolase (rxn03869_c), EC 3.5.1.4
   Benzamide + H2O -> Benzoate + NH3  (cytosol)
   Genes: lagg:B0E33_10030 or paea:R70723_07540 or paee:R70331_07235 or vei:Veis_0353

2. (S)-2-Hydroxy-2-Phenylacetate:Acceptor 2-Oxidoreductase (rxn07479_c), EC 1.1.99.31
   (S)-Mandelate + FMN <-> FMNH2 + Benzoylformate  (cytosol)
   Genes: bhm:D558_0941

3. 3-hydroxy-5-oxohexanoyl-CoA:acetate CoA-transferase (rxn07623_c), EC 2.8.3.-, 2.8.3.8
   3-Hydroxy-5-oxohexanoate + Acetyl-CoA <-> 3-Hydroxy-5-oxohexanoyl-CoA + Acetate  (cytosol)
   Genes: amij:EQM06_02265 or amij:EQM06_02260

4. 4-Hydroxybenzoate Carboxy-Lyase (Phenol-Forming) (rxn00921_c), EC 4.1.1.61
   4-Hydroxybenzoate + H+ -> Phenol + CO2  (cytosol)
   Genes: cck:Ccar_07980

5. vanillin:NAD oxidoreductase (rxn03969_c), EC 1.2.1.67
   Vanillin + H2O + NAD <-> Vanillate + NADH + 2 H+  (cytosol)
   Genes: phr:C6569_00880 or pstg:E8M01_18255